Protein export - Streptomyces cyanogenus
KEGG pathway scyg03060
Organism: Streptomyces cyanogenus (Prokaryotes > Bacteria > Actinomycetota > Streptomyces)
Projected from a reference pathway through KEGG orthologs, so not all of it need apply to this organism.
Class: Genetic Information Processing > Folding, sorting and degradation

The protein export is the active transport of proteins from the cytoplasm to the exterior of the cell, or to the periplasmic compartment in Gram-negative bacteria. The sec dependent pathway is the general protein export system that transports newly synthesized proteins into or across the cell membrane. The translocation channel is formed from a conserved trimeric membrane protein complex, called the Sec61/SecY complex. The twin-arginine translocation (Tat) pathway is another protein transport system that transports folded proteins in bacteria, archaea, and chloroplasts. Many Tat systems comprise three functionally different membrane proteins, TatA, TatB, and TatC, but TatA and TatE seem to have overlapping functions, with TatA having by far the more important role.

Genes:
* S1361_23540: preprotein translocase subunit SecY [K03076]
* S1361_23295: preprotein translocase subunit SecE [K03073]
* S1361_10680: preprotein translocase subunit SecG [K03075]
* S1361_08325: preprotein translocase subunit SecD [K03072]
* S1361_08320: preprotein translocase subunit SecF [K03074]
* S1361_34910: bifunctional preprotein translocase subunit SecD/SecF [K12257]
* S1361_08330: preprotein translocase subunit YajC [K03210]
* yidC1 (S1361_15535): Membrane protein insertase YidC [K03217]
* yidC2 (S1361_20060): Membrane protein insertase YidC [K03217]
* S1361_16165: preprotein translocase subunit SecA [K03070; EC 7.4.2.8]
* ffh (S1361_27855): Signal recognition particle protein [K03106; EC 3.6.5.4]
* ftsY (S1361_27825): Signal recognition particle receptor FtsY [K03110]
* arsA1 (S1361_11715): Arsenical pump-driving ATPase [K01551; EC 7.3.2.7, 7.3.-.-]
* tatAd (S1361_09010): Sec-independent protein translocase protein TatAd [K03116]
* S1361_25480: sec-independent translocase [K03117]
* tatC (S1361_09005): Sec-independent protein translocase protein TatC [K03118]
* lepB1 (S1361_27900): Signal peptidase I [K03100; EC 3.4.21.89]
* lepB2 (S1361_27905): Signal peptidase I [K03100; EC 3.4.21.89]
* lepB3 (S1361_27910): Signal peptidase I [K03100; EC 3.4.21.89]
* lepB4 (S1361_27915): Signal peptidase I [K03100; EC 3.4.21.89]
* S1361_28615: Peptidase S24-like protein [K03100; EC 3.4.21.89]
* lspA (S1361_11425): Lipoprotein signal peptidase [K03101; EC 3.4.23.36]
